# Protein homeostasis > proteolysis > protease inhibitor activities > PR6 protease inhibitor

Organism: Oryza sativa ssp. indica
Source: MapMan bin assignment (PLAZA 5.0)

Genes assigned to this bin (6):
- OsR498G0101540400.01
- OsR498G0101540500.01
- OsR498G0509582800.01
- OsR498G0612274700.01
- OsR498G1221840200.01
- OsR498G1221840600.01

Identifier: 19.4.6.4
Parent bin: Protein homeostasis > proteolysis > protease inhibitor activities
